anthocyanidin sophoroside metabolism

Organism: Solanum pennellii
Source: SpennelliiCyc enzyme list, placed on PMN pathways by enzyme name (computationally predicted pathway/genome database)

Reaction steps:
1. UDP-α-D-glucose + cyanidin-3-O-β-D-glucoside => cyanidin 3-O-sophoroside + UDP (EC 2.4.1; RXN-8176)
   enzyme: anthocyanidin 3-O-glucoside 2''-O-glucosyltransferase, encoded by Sopen10g004650
2. UDP-α-D-glucose + pelargonidin-3-O-β-D-glucoside => pelargonidin 3-O-sophoroside + UDP + H+ (EC 2.4.1.-; RXN-8177)
   enzyme: anthocyanidin 3-O-glucoside 2''-O-glucosyltransferase, encoded by Sopen10g004650
3. UDP-α-D-glucose + delphinidin-3-O-β-D-glucoside => delphinidin 3-O-sophoroside + UDP (EC 2.4.1.-; RXN-8178)
   enzyme: anthocyanidin 3-O-glucoside 2''-O-glucosyltransferase, encoded by Sopen10g004650

Genes (1): Sopen10g004650

Identifier: PWY-5286
Pathway class: Anthocyanin Biosynthesis; Metabolic Clusters
Linked pathways: delphinidin-3-O-β-D-glucoside -> anthocyanin biosynthesis (delphinidin 3-O-glucoside)
Expected taxonomic range: Magnoliopsida
Expected taxonomic range: Magnoliopsida
References: PMID 11557083, 15577190, 1367882, 7763602, 16045946, 7492373, 8722091, 12031427, 15842621, 11308352, 10227139, 11515552, 11421075, 14581624

Summary (from the reference record of this pathway):
General background: Diverse structures of anthocyanins significantly contribute to flower color, an important floricultural trait in ornamental plants. The 3-O-glucosylated anthocyanins represent the first stable molecules which are further decorated through glycosylation, acylation and methylation involved in fine adjustment and color variation and stabilization. Antocyanidins often occur as sophoroside, i.e. a diglucoside that consists of glucose attached to the 2''-O-position of the 3-O-glucose moiety of anthocyanidins. Such sophoroside, frequently acylated and methylated, are widely found in such plant families as Lamiacea [PMID 11557083], Convolvulaceae [PMID 15577190] [PMID 1367882] [PMID 7763602] [PMID 7492373] [PMID 16045946] and Ranunculacea [PMID 8722091] [PMID 12031427]. The anthocyanidin that confers the bright blue color to Ipomoea nil (a member of the Convolvulacea) is a sophoroside that forms a complex with several caffeoyl residues, known as Heavenly Blue Antocyanin (HBA). Reddish-brown flowers of dusky mutants of Ipomoea nil contain Wedding Bells Anthocyanin (WBA) representing the most favorite flower hue for Japanese floriculturists [PMID 15842621]. Anthocyanidin sophoroside and their derivatives have been demonstrated to exhibit a strong inhibition of maltase when subjected to an α-glucosidase (AGH) inhibitory assay. Acylation of the anthocyanidin sophoroside increased the inhibitory action substantially [PMID 11308352]. Acylation as a promoting agent has also been shown for the antimutagenicity effect against Salmonella typhimurium TA 98 caused by anthocyanidin sophoroside [PMID 10227139] [PMID 11515552]. Although anthocyanidin sophoroside and derivatives are induced by UV-B (290-320 nm) and act as protectants UV-A irradiation (320-400 nm) produces a down regulation of those anthocyanins implying complex interactions between UVA and UVB responses that remain to be addressed [PMID 11421075]. About the pathway: The crucial step in the formation of anthocyanidin sophoroside as precursors for HBA and WBA in Ipomoea is catalyzed by the anthocyanidin 3-O-glucoside 2-O''-glucosyltransferase (3GGT). The enzyme adds glucose to anthocyanidin 3-glucosides at the 2''-O-position of the glucose moiety forming the corresponding sophorosides. Although the enzyme accepts all three major anthocyanidin 3-O-glucoside, anthocyanidin 3,5-diglucoside are not suitable substrates for the 3GGT [PMID 15842621]. The reddish-brown hue of the flowers (WBA) in mutants of Ipomoea is based on pelargonidin- based anthocyanins whereas the blue flower color (HBA) in this plant has been synthesized from cyanidin-based anthocyanins. It has been found that all the mutants are deficient in a gene that encodes flavonoid 3'-hydroxylase (compare leucopelargonidin and leucocyanidin biosynthesis), involved in the earlier steps towards the biosynthesis of anthocyanins [PMID 14581624].
